# Cell division > DNA replication > preinitiation > MCM replicative DNA helicase complex > associated component BICE1

Organism: Physcomitrium patens
Source: MapMan bin assignment (MapMan store resource 542)

Genes assigned to this bin (1):
- pp3c20_22950v3.1

Identifier: 13.1.1.2.8
Parent bin: Cell division > DNA replication > preinitiation > MCM replicative DNA helicase complex
